# TRGV4
Organism: Homo sapiens
Evidence: text mining, prediction, high-throughput screens or automatic expansion of pathway diagrams; not curated as such by hand
Identifier: A0A0C4DH28
Protein name: T cell receptor gamma variable 4

Text-mined or predicted regulation:
1. Transcription factors without a cited paper, each regulates transcription of TRGV4: CTCF, ZNF263 [PAZAR, DoRothEA confidence D]